Organism: Citrus clementina
Source: MapMan bin assignment (PLAZA 5.0)

Endoribonuclease (7):
- LOC18046553 (ras GTPase-activating protein-binding protein 2)
- LOC18048395 (ras GTPase-activating protein-binding protein 2)
- LOC18032685 (putative G3BP-like protein)
- LOC18038714 (ras GTPase-activating protein-binding protein 2)
- LOC18044200 (putative G3BP-like protein)
- LOC18039396 (putative G3BP-like protein)
- LOC18049182 (putative G3BP-like protein)

Regulatory factor (8):
LOC18052835, LOC18031353, LOC18056156, LOC18044913, LOC18035329, LOC18031399, LOC18052320, LOC18045107

Regulatory factor (2):
- LOC18055371 (oligouridylate-binding protein 1)
- LOC18036549 (oligouridylate-binding protein 1B)

Regulatory factor (5):
LOC18034725, LOC18042151, LOC18051593, LOC18051880, LOC18054916

Ribonuclease (1):
LOC18045229

MapMan bin: RNA processing > mRNA sequestration
Identifier: 16.8
Parent bin: RNA processing
Child terms with annotated genes: RNA processing > mRNA sequestration > mRNA endoribonuclease (G3BP) (7); RNA processing > mRNA sequestration > mRNA-binding regulatory factor (TZF) (8); RNA processing > mRNA sequestration > mRNA-binding regulatory factor (UBP1) (2); RNA processing > mRNA sequestration > mRNA-binding regulatory factor (RBP45/47) (5); RNA processing > mRNA sequestration > ribonuclease (TSN) (1)
